Nucleotide excision repair - Erythrobacter sp. THAF29
KEGG pathway erf03420
Organism: Erythrobacter sp. THAF29 (Prokaryotes > Bacteria > Alphaproteobacteria > Erythrobacter)
Projected from a reference pathway through KEGG orthologs, so not all of it need apply to this organism.
Class: Genetic Information Processing > Replication and repair

## Genes
  mfd (FIU90_09110): Transcription-repair-coupling factor [K03723; EC 5.6.2.4]
  uvrA (FIU90_11815): UvrABC system protein [K03701]
  uvrB (FIU90_12955): UvrABC system protein [K03702]
  uvrC (FIU90_06645): UvrABC system protein [K03703]
